L-cysteine biosynthesis in Portunus trituberculatus

Class: Amino-acid biosynthesis. Proteins placed by automatic annotation (unreviewed entries).

Other members. Genes: Cth_1 (E2C01_001189, A0A5B7CHA7)
